Organism: Leptospira fluminis. Proteins placed by automatic annotation (unreviewed entries).

Sub-pathway: D-glycero-alpha-D-manno-heptose 7-phosphate and D-glycero-beta-D-manno-heptose 7-phosphate from sedoheptulose 7-phosphate
Step 1 of 1: D-sedoheptulose-7-phosphate isomerase (EC 5.3.1.28). Genes: gmhA (EHO61_16595, A0A4R9GKD4)
  2 D-sedoheptulose 7-phosphate = D-glycero-alpha-D-manno-heptose 7-phosphate + D-glycero-beta-D-manno-heptose 7-phosphate [RHEA:27489]

Pathway: D-glycero-D-manno-heptose 7-phosphate biosynthesis (carbohydrate biosynthesis) in Leptospira fluminis.
